A KEGG organism pathway
Organism: Neurospora tetrasperma (Eukaryotes > Fungi > Ascomycetes > Sordariomycetes)
The steps and any description are KEGG's general ones. This genome's genes are matched to them by orthology.

Reaction sequence 1 (genes listed for only part of it)
(1) Propanoyl-CoA <=> Propenoyl-CoA. Reaction R04432 or R12356. No gene is listed for this step.
(2) Propenoyl-CoA <=> 3-Hydroxypropionyl-CoA. 3-Hydroxypropionyl-CoA <=> Propenoyl-CoA + H2O (R03045, EC 4.2.1.17, 4.2.1.-). Catalysed by enoyl-CoA hydratase: NEUTE1DRAFT_121907 (NEUTE1DRAFT121907); multifunctional beta-oxidation protein: NEUTE1DRAFT_116654 (NEUTE1DRAFT116654).
(3) 3-Hydroxypropionyl-CoA <=> 3-Hydroxypropanoate. 3-Hydroxypropanoate + CoA <=> 3-Hydroxypropionyl-CoA + H2O (R03158, EC 3.1.2.4). Catalysed by 3-hydroxyisobutyryl-CoA hydrolase: NEUTE1DRAFT_76941 (NEUTE1DRAFT76941).
(4) 3-Hydroxypropanoate <=> 3-Oxopropanoate. 3-Hydroxypropanoate + NAD+ <=> 3-Oxopropanoate + NADH + H+ (R01608, EC 1.1.1.59). Catalysed by 3-hydroxyisobutyrate/3-hydroxypropionate dehydrogenase: NEUTE1DRAFT_145029 (NEUTE1DRAFT145029).
(5) 3-Oxopropanoate => Acetyl-CoA. 3-Oxopropanoate + CoA + NAD+ <=> Acetyl-CoA + CO2 + NADH + H+ (R00705, EC 1.2.1.18, 1.2.1.27). Catalysed by malonate-semialdehyde dehydrogenase (acetylating) / methylmalonate-semialdehyde dehydrogenase: NEUTE1DRAFT_54435 (NEUTE1DRAFT54435). Alternatively: 3-Oxopropanoate + CoA + NADP+ <=> Acetyl-CoA + CO2 + NADPH + H+ (R00706, EC 1.2.1.18). Catalysed by malonate-semialdehyde dehydrogenase (acetylating) / methylmalonate-semialdehyde dehydrogenase: NEUTE1DRAFT_54435.

Further reactions
beta-Alanine => Pantothenate. ATP + (R)-Pantoate + beta-Alanine <=> AMP + Diphosphate + Pantothenate (R02473, EC 6.3.2.1). Catalysed by pantoate--beta-alanine ligase: NEUTE1DRAFT_116572 (NEUTE1DRAFT116572).
L-Aspartate => beta-Alanine. L-Aspartate <=> beta-Alanine + CO2 (R00489, EC 4.1.1.15). Catalysed by glutamate decarboxylase: NEUTE1DRAFT_123823 (NEUTE1DRAFT123823), NEUTE1DRAFT_53729 (NEUTE1DRAFT53729), NEUTE1DRAFT_84197 (NEUTE1DRAFT84197).
3-Aminopropanal => beta-Alanine. 3-Aminopropanal + NAD+ + H2O <=> beta-Alanine + NADH + H+ (R00904, EC 1.2.1.3). Catalysed by aldehyde dehydrogenase (NAD+): NEUTE1DRAFT_124368 (NEUTE1DRAFT124368), NEUTE1DRAFT_42209 (NEUTE1DRAFT42209), NEUTE1DRAFT_65925 (NEUTE1DRAFT65925).
4-Aminobutyraldehyde => 4-Aminobutanoate. 4-Aminobutyraldehyde + NAD+ + H2O <=> 4-Aminobutanoate + NADH + H+ (R02549, EC 1.2.1.3). Catalysed by aldehyde dehydrogenase (NAD+): NEUTE1DRAFT_124368, NEUTE1DRAFT_42209, NEUTE1DRAFT_65925.
1,3-Diaminopropane => 3-Aminopropanal. 1,3-Diaminopropane + Oxygen + H2O <=> 3-Aminopropanal + Ammonia + Hydrogen peroxide (R03139, EC 1.4.3.21). Catalysed by primary-amine oxidase: NEUTE1DRAFT_85409 (NEUTE1DRAFT85409), NEUTE1DRAFT_87576 (NEUTE1DRAFT87576).

The pathway described above: beta-Alanine metabolism - Neurospora tetrasperma
KEGG pathway nte00410
Class: Metabolism > Metabolism of other amino acids
